Regulon: Sopen06g016880 targets
Species: Solanum pennellii
Database: PlantRegMap
Method: promoter scan with the factor's binding motif, no further support

Genes with the motif in their promoter (733):
Sopen00g003240, Sopen00g003410, Sopen00g003550, Sopen00g003610, Sopen00g004800, Sopen00g005150, Sopen00g005910, Sopen00g007960, Sopen00g010700, Sopen00g010880, Sopen00g013780, Sopen01g001910, Sopen01g001920, Sopen01g002130, Sopen01g002370, Sopen01g002420, Sopen01g002570, Sopen01g003680, Sopen01g004840, Sopen01g005640, Sopen01g005860, Sopen01g006490, Sopen01g007680, Sopen01g007950, Sopen01g008210,
Sopen01g008220, Sopen01g010610, Sopen01g010800, Sopen01g011400, Sopen01g011910, Sopen01g012130, Sopen01g012990, Sopen01g014850, Sopen01g015780, Sopen01g020140, Sopen01g021050, Sopen01g021180, Sopen01g021770, Sopen01g023760, Sopen01g023980, Sopen01g024150, Sopen01g025100, Sopen01g025730, Sopen01g026260, Sopen01g027090, Sopen01g027300, Sopen01g027680, Sopen01g027720, Sopen01g027970, Sopen01g028690,
Sopen01g028700, Sopen01g028810, Sopen01g029080, Sopen01g029330, Sopen01g030640, Sopen01g031260, Sopen01g032220, Sopen01g032310, Sopen01g032400, Sopen01g032600, Sopen01g033100, Sopen01g033110, Sopen01g033700, Sopen01g034410, Sopen01g035420, Sopen01g036160, Sopen01g036630, Sopen01g037070, Sopen01g037200, Sopen01g037280, Sopen01g037660, Sopen01g038000, Sopen01g038610, Sopen01g038780, Sopen01g038920,
Sopen01g039380, Sopen01g039500, Sopen01g040170, Sopen01g040250, Sopen01g041130, Sopen01g043040, Sopen01g043650, Sopen01g043930, Sopen01g044500, Sopen01g045410, Sopen01g046480, Sopen01g046740, Sopen01g046990, Sopen01g048100, Sopen01g048130, Sopen01g048750, Sopen01g049020, Sopen01g049400, Sopen01g049930, Sopen01g050040, Sopen01g051520, Sopen01g051880, Sopen01g052340, Sopen01g053490, Sopen01g053500,
Sopen02g002020, Sopen02g003070, Sopen02g003890, Sopen02g005660, Sopen02g008920, Sopen02g009310, Sopen02g009700, Sopen02g012080, Sopen02g013630, Sopen02g013960, Sopen02g014180, Sopen02g014410, Sopen02g014950, Sopen02g015590, Sopen02g015610, Sopen02g015740, Sopen02g016060, Sopen02g016210, Sopen02g019650, Sopen02g020160, Sopen02g020570, Sopen02g020740, Sopen02g020850, Sopen02g021160, Sopen02g021350,
Sopen02g021580, Sopen02g022510, Sopen02g022690, Sopen02g022910, Sopen02g023030, Sopen02g023310, Sopen02g023860, Sopen02g023950, Sopen02g024000, Sopen02g024410, Sopen02g024560, Sopen02g024820, Sopen02g024880, Sopen02g025500, Sopen02g025510, Sopen02g025930, Sopen02g026060, Sopen02g026080, Sopen02g026530, Sopen02g026560, Sopen02g028170, Sopen02g031100, Sopen02g031440, Sopen02g031580, Sopen02g033470,
Sopen02g033720, Sopen02g033970, Sopen02g034210, Sopen02g034240, Sopen02g034280, Sopen02g035000, Sopen02g035280, Sopen02g035480, Sopen02g036440, Sopen02g037300, Sopen02g037720, Sopen02g039180, Sopen03g002850, Sopen03g003320, Sopen03g003810, Sopen03g004460, Sopen03g004650, Sopen03g004740, Sopen03g004970, Sopen03g004990, Sopen03g005540, Sopen03g005890, Sopen03g005970, Sopen03g006550, Sopen03g006900,
Sopen03g007680, Sopen03g008660, Sopen03g010820, Sopen03g011920, Sopen03g012470, Sopen03g012840, Sopen03g012880, Sopen03g013870, Sopen03g018210, Sopen03g018950, Sopen03g019270, Sopen03g021190, Sopen03g021210, Sopen03g021690, Sopen03g022900, Sopen03g023610, Sopen03g024410, Sopen03g024640, Sopen03g024660, Sopen03g027130, Sopen03g027280, Sopen03g027820, Sopen03g028810, Sopen03g029090, Sopen03g029540,
Sopen03g029550, Sopen03g029750, Sopen03g030880, Sopen03g031280, Sopen03g031470, Sopen03g032570, Sopen03g032840, Sopen03g033190, Sopen03g034840, Sopen03g035480, Sopen03g035780, Sopen03g038830, Sopen03g038920, Sopen03g039610, Sopen03g039670, Sopen03g039930, Sopen03g040660, Sopen03g041250, Sopen03g041290, Sopen04g001420, Sopen04g002080, Sopen04g002310, Sopen04g002810, Sopen04g004040, Sopen04g004120,
Sopen04g004130, Sopen04g004970, Sopen04g005440, Sopen04g005790, Sopen04g006140, Sopen04g006680, Sopen04g006870, Sopen04g008260, Sopen04g008540, Sopen04g009680, Sopen04g009950, Sopen04g010600, Sopen04g011450, Sopen04g011850, Sopen04g011940, Sopen04g012160, Sopen04g013380, Sopen04g013410, Sopen04g013880, Sopen04g013940, Sopen04g013980, Sopen04g014060, Sopen04g015190, Sopen04g016250, Sopen04g016320,
Sopen04g017020, Sopen04g018150, Sopen04g020430, Sopen04g020910, Sopen04g021260, Sopen04g021360, Sopen04g023080, Sopen04g025240, Sopen04g025920, Sopen04g027860, Sopen04g028740, Sopen04g029170, Sopen04g030260, Sopen04g030360, Sopen04g030920, Sopen04g030950, Sopen04g031290, Sopen04g031500, Sopen04g031550, Sopen04g032230, Sopen04g032400, Sopen04g033220, Sopen04g033850, Sopen04g034010, Sopen04g035340,
Sopen04g035900, Sopen04g036210, Sopen04g036490, Sopen05g001740, Sopen05g001820, Sopen05g001900, Sopen05g002920, Sopen05g003520, Sopen05g004790, Sopen05g004890, Sopen05g005040, Sopen05g005840, Sopen05g006750, Sopen05g008800, Sopen05g009260, Sopen05g012520, Sopen05g013320, Sopen05g015270, Sopen05g017850, Sopen05g018040, Sopen05g018230, Sopen05g018290, Sopen05g018510, Sopen05g019120, Sopen05g021180,
Sopen05g021390, Sopen05g021410, Sopen05g021640, Sopen05g023030, Sopen05g024680, Sopen05g025080, Sopen05g025470, Sopen05g025830, Sopen05g026310, Sopen05g026700, Sopen05g027210, Sopen05g027750, Sopen05g028480, Sopen05g028590, Sopen05g028670, Sopen05g029740, Sopen05g029860, Sopen05g029880, Sopen05g030040, Sopen05g030740, Sopen05g031740, Sopen05g031810, Sopen05g031890, Sopen05g032080, Sopen05g032370,
Sopen05g033170, Sopen05g033510, Sopen05g034180, Sopen05g034360, Sopen05g034570, Sopen05g034810, Sopen06g001080, Sopen06g001600, Sopen06g001640, Sopen06g001760, Sopen06g001910, Sopen06g001930, Sopen06g003310, Sopen06g003550, Sopen06g003740, Sopen06g004280, Sopen06g004460, Sopen06g005800, Sopen06g005870, Sopen06g006030, Sopen06g006760, Sopen06g007750, Sopen06g007960, Sopen06g008260, Sopen06g008270,
Sopen06g008550, Sopen06g009650, Sopen06g013000, Sopen06g014560, Sopen06g015090, Sopen06g015330, Sopen06g015540, Sopen06g015620, Sopen06g016010, Sopen06g016500, Sopen06g018340, Sopen06g018470, Sopen06g019100, Sopen06g019200, Sopen06g020860, Sopen06g021710, Sopen06g022540, Sopen06g022780, Sopen06g023420, Sopen06g023450, Sopen06g023720, Sopen06g024160, Sopen06g024430, Sopen06g024460, Sopen06g024620,
Sopen06g024690, Sopen06g025110, Sopen06g025180, Sopen06g025220, Sopen06g025250, Sopen06g025300, Sopen06g025640, Sopen06g026000, Sopen06g026390, Sopen06g027040, Sopen06g027300, Sopen06g027320, Sopen06g027880, Sopen06g028330, Sopen06g028470, Sopen06g029050, Sopen06g029930, Sopen06g031110, Sopen06g032110, Sopen06g032250, Sopen06g032440, Sopen06g032650, Sopen06g033230, Sopen06g033870, Sopen07g002660,
Sopen07g002670, Sopen07g002950, Sopen07g003220, Sopen07g004210, Sopen07g005950, Sopen07g006160, Sopen07g006370, Sopen07g006550, Sopen07g007350, Sopen07g007460, Sopen07g007700, Sopen07g008220, Sopen07g008230, Sopen07g009200, Sopen07g009740, Sopen07g009860, Sopen07g010490, Sopen07g011680, Sopen07g011990, Sopen07g012330, Sopen07g012910, Sopen07g013930, Sopen07g015000, Sopen07g015400, Sopen07g017660,
Sopen07g020050, Sopen07g020500, Sopen07g021120, Sopen07g022480, Sopen07g023990, Sopen07g024040, Sopen07g024640, Sopen07g025570, Sopen07g025580, Sopen07g027010, Sopen07g028030, Sopen07g028050, Sopen07g028380, Sopen07g029070, Sopen07g029090, Sopen07g029850, Sopen07g030150, Sopen07g030310, Sopen07g030480, Sopen07g032950, Sopen07g033140, Sopen07g033150, Sopen07g033770, Sopen07g033800, Sopen07g033850,
Sopen08g001680, Sopen08g003350, Sopen08g003850, Sopen08g004350, Sopen08g004440, Sopen08g004810, Sopen08g004930, Sopen08g005200, Sopen08g005230, Sopen08g005400, Sopen08g005420, Sopen08g006180, Sopen08g008250, Sopen08g009320, Sopen08g010020, Sopen08g010330, Sopen08g011690, Sopen08g011750, Sopen08g012650, Sopen08g014430, Sopen08g015540, Sopen08g015910, Sopen08g016380, Sopen08g017340, Sopen08g018420,
Sopen08g018630, Sopen08g019130, Sopen08g019380, Sopen08g019660, Sopen08g019780, Sopen08g019790, Sopen08g020610, Sopen08g020750, Sopen08g021110, Sopen08g021550, Sopen08g022780, Sopen08g023180, Sopen08g023560, Sopen08g024000, Sopen08g024280, Sopen08g025030, Sopen08g025730, Sopen08g025740, Sopen08g025870, Sopen08g026410, Sopen08g026520, Sopen08g026810, Sopen08g027350, Sopen08g027580, Sopen08g028520,
Sopen08g028890, Sopen08g029660, Sopen08g029810, Sopen08g030350, Sopen08g030400, Sopen08g030510, Sopen08g030710, Sopen08g030960, Sopen08g031140, Sopen09g001110, Sopen09g001660, Sopen09g001770, Sopen09g002060, Sopen09g002320, Sopen09g002910, Sopen09g003520, Sopen09g004300, Sopen09g004780, Sopen09g005390, Sopen09g005960, Sopen09g006020, Sopen09g007830, Sopen09g008660, Sopen09g010420, Sopen09g010670,
Sopen09g010900, Sopen09g010920, Sopen09g011220, Sopen09g011300, Sopen09g011310, Sopen09g011970, Sopen09g012300, Sopen09g012670, Sopen09g013740, Sopen09g015610, Sopen09g016180, Sopen09g016490, Sopen09g018010, Sopen09g018260, Sopen09g018580, Sopen09g019250, Sopen09g019970, Sopen09g020260, Sopen09g021280, Sopen09g021680, Sopen09g023290, Sopen09g023650, Sopen09g024040, Sopen09g024220, Sopen09g025140,
Sopen09g026400, Sopen09g026440, Sopen09g026490, Sopen09g027770, Sopen09g027780, Sopen09g028090, Sopen09g028760, Sopen09g028870, Sopen09g029340, Sopen09g030010, Sopen09g030150, Sopen09g030450, Sopen09g031160, Sopen09g031760, Sopen09g032440, Sopen09g032490, Sopen09g033570, Sopen09g033890, Sopen09g034020, Sopen09g035410, Sopen09g035690, Sopen09g035700, Sopen09g035790, Sopen09g036020, Sopen10g001790,
Sopen10g002100, Sopen10g002290, Sopen10g002990, Sopen10g004560, Sopen10g004660, Sopen10g005040, Sopen10g005150, Sopen10g005640, Sopen10g005700, Sopen10g005910, Sopen10g006050, Sopen10g006640, Sopen10g007650, Sopen10g007680, Sopen10g008460, Sopen10g009560, Sopen10g010150, Sopen10g010610, Sopen10g011030, Sopen10g011860, Sopen10g012210, Sopen10g012800, Sopen10g013310, Sopen10g013350, Sopen10g013670,
Sopen10g013760, Sopen10g014380, Sopen10g015350, Sopen10g015740, Sopen10g016360, Sopen10g016940, Sopen10g017230, Sopen10g017290, Sopen10g020710, Sopen10g021020, Sopen10g021870, Sopen10g022000, Sopen10g022110, Sopen10g022690, Sopen10g023130, Sopen10g023220, Sopen10g023450, Sopen10g026610, Sopen10g027080, Sopen10g027110, Sopen10g027400, Sopen10g027740, Sopen10g028640, Sopen10g028890, Sopen10g029070,
Sopen10g029170, Sopen10g029180, Sopen10g029850, Sopen10g030430, Sopen10g030480, Sopen10g030640, Sopen10g031360, Sopen10g032200, Sopen10g032290, Sopen10g032730, Sopen10g032980, Sopen10g033320, Sopen10g033550, Sopen10g034140, Sopen10g034450, Sopen10g035050, Sopen10g035460, Sopen11g004750, Sopen11g004770, Sopen11g005020, Sopen11g006880, Sopen11g009180, Sopen11g009410, Sopen11g011220, Sopen11g012490,
Sopen11g012920, Sopen11g013530, Sopen11g014200, Sopen11g015360, Sopen11g015830, Sopen11g016750, Sopen11g018100, Sopen11g018950, Sopen11g019300, Sopen11g019490, Sopen11g021950, Sopen11g023080, Sopen11g025930, Sopen11g026100, Sopen11g027040, Sopen11g027260, Sopen11g027940, Sopen11g028140, Sopen11g029190, Sopen11g029250, Sopen11g030160, Sopen11g030560, Sopen11g030720, Sopen12g001230, Sopen12g001800,
Sopen12g002240, Sopen12g002900, Sopen12g003280, Sopen12g003490, Sopen12g003890, Sopen12g004610, Sopen12g005970, Sopen12g006110, Sopen12g006210, Sopen12g006500, Sopen12g006980, Sopen12g007260, Sopen12g007720, Sopen12g008190, Sopen12g008980, Sopen12g010370, Sopen12g010430, Sopen12g010860, Sopen12g012750, Sopen12g012780, Sopen12g013140, Sopen12g013350, Sopen12g014470, Sopen12g014550, Sopen12g014750,
Sopen12g015780, Sopen12g016140, Sopen12g017320, Sopen12g017790, Sopen12g020760, Sopen12g020780, Sopen12g021280, Sopen12g021740, Sopen12g021930, Sopen12g022350, Sopen12g022360, Sopen12g022870, Sopen12g022900, Sopen12g023150, Sopen12g023880, Sopen12g023890, Sopen12g025180, Sopen12g025570, Sopen12g025680, Sopen12g026110, Sopen12g027850, Sopen12g028710, Sopen12g029260, Sopen12g029560, Sopen12g029920,
Sopen12g030230, Sopen12g030920, Sopen12g031610, Sopen12g033180, Sopen12g033470, Sopen12g033960, Sopen12g034310, Sopen12g034790
